Folate biosynthesis - Rohdeia mirabilis Pla163
KEGG pathway rmj00790
Organism: Rohdeia mirabilis Pla163
Derived from the reference map by orthology, which does not show that the pathway is active here.
Only part of this genome's gene assignments is listed here.
Class: Metabolism > Metabolism of cofactors and vitamins

Reactions
- GTP => 2,5-Diamino-6-(5-phospho-D-ribosylamino)pyrimidin-4(3H)-one. GTP + 4 H2O <=> Formate + 2,5-Diamino-6-(5-phospho-D-ribosylamino)pyrimidin-4(3H)-one + 2 Orthophosphate (R00425, EC 3.5.4.25). Catalysed by 3,4-dihydroxy 2-butanone 4-phosphate synthase / GTP cyclohydrolase II: ribBA (Pla163_35890).
